Glycolysis / Gluconeogenesis - Ramlibacter tataouinensis
KEGG pathway rta00010
Organism: Ramlibacter tataouinensis (Prokaryotes > Bacteria > Betaproteobacteria > Ramlibacter)
Genes are placed on KEGG's reference pathway by orthology. The organism may not use every step.
Class: Metabolism > Carbohydrate metabolism

[Gluconeogenesis, oxaloacetate => fructose-6P (module M00003, complete in this genome)]
1) Oxaloacetate => Phosphoenolpyruvate. GTP + Oxaloacetate <=> GDP + Phosphoenolpyruvate + CO2 (R00431, EC 4.1.1.32). Catalysed by phosphoenolpyruvate carboxykinase (GTP): ppcK (Rta_01270). Alternatively: ITP + Oxaloacetate <=> IDP + Phosphoenolpyruvate + CO2 (R00726, EC 4.1.1.32). Catalysed by phosphoenolpyruvate carboxykinase (GTP): ppcK.
2) Phosphoenolpyruvate <=> 2-Phospho-D-glycerate. 2-Phospho-D-glycerate <=> Phosphoenolpyruvate + H2O (R00658, EC 4.2.1.11). Catalysed by enolase 1/2/3: eno (Rta_25820).
3) 2-Phospho-D-glycerate <=> 3-Phospho-D-glycerate (R01518, EC 5.4.2.11). Catalysed by 2,3-bisphosphoglycerate-dependent phosphoglycerate mutase: gpmA (Rta_30770); 2,3-bisphosphoglycerate-dependent phosphoglycerate mutase: gpmB (Rta_07180).
4) 3-Phospho-D-glycerate <=> 3-Phospho-D-glyceroyl phosphate. ATP + 3-Phospho-D-glycerate <=> ADP + 3-Phospho-D-glyceroyl phosphate (R01512, EC 2.7.2.3). Catalysed by phosphoglycerate kinase: pgk (Rta_36850).
5) 3-Phospho-D-glyceroyl phosphate <=> D-Glyceraldehyde 3-phosphate. D-Glyceraldehyde 3-phosphate + Orthophosphate + NAD+ <=> 3-Phospho-D-glyceroyl phosphate + NADH + H+ (R01061, EC 1.2.1.12). Catalysed by glyceraldehyde 3-phosphate dehydrogenase (phosphorylating): gapA (Rta_37760).
6) D-Glyceraldehyde 3-phosphate <=> Glycerone phosphate (R01015, EC 5.3.1.1). Catalysed by triosephosphate isomerase (TIM): Rta_26450.
7) Glycerone phosphate + D-Glyceraldehyde 3-phosphate <=> D-Fructose 1,6-bisphosphate. D-Fructose 1,6-bisphosphate <=> Glycerone phosphate + D-Glyceraldehyde 3-phosphate (R01068, EC 4.1.2.13). Catalysed by fructose-bisphosphate aldolase, class II: fba (Rta_36820).
8) D-Fructose 1,6-bisphosphate => D-Fructose 6-phosphate. D-Fructose 1,6-bisphosphate + H2O <=> D-Fructose 6-phosphate + Orthophosphate (R00762, EC 3.1.3.11). Catalysed by fructose-1,6-bisphosphatase I: Rta_10380.

[Pyruvate oxidation, pyruvate => acetyl-CoA (module M00307, complete in this genome)]
1) Pyruvate + Thiamin diphosphate => 2-(alpha-Hydroxyethyl)thiamine diphosphate. Pyruvate + Thiamin diphosphate <=> 2-(alpha-Hydroxyethyl)thiamine diphosphate + CO2 (R00014, EC 1.2.4.1). Catalysed by pyruvate dehydrogenase E1 component: aceE (Rta_05160), aceE (Rta_18670).
2) 2-(alpha-Hydroxyethyl)thiamine diphosphate + Enzyme N6-(lipoyl)lysine <=> [Dihydrolipoyllysine-residue acetyltransferase] S-acetyldihydrolipoyllysine + Thiamin diphosphate (R03270, EC 1.2.4.1). Catalysed by pyruvate dehydrogenase E1 component: aceE.
3) [Dihydrolipoyllysine-residue acetyltransferase] S-acetyldihydrolipoyllysine <=> Acetyl-CoA + Enzyme N6-(dihydrolipoyl)lysine. Acetyl-CoA + Enzyme N6-(dihydrolipoyl)lysine <=> CoA + [Dihydrolipoyllysine-residue acetyltransferase] S-acetyldihydrolipoyllysine (R02569, EC 2.3.1.12). Catalysed by pyruvate dehydrogenase E2 component (dihydrolipoyllysine-residue acetyltransferase): aceF (Rta_18680).
- Alternative to steps 1-3: Pyruvate => Acetyl-CoA. Pyruvate + CoA + NAD+ <=> Acetyl-CoA + CO2 + NADH + H+ (R00209, EC 1.2.1.104). Catalysed by pyruvate dehydrogenase E1 component: aceE; dihydrolipoyl dehydrogenase: lpd (Rta_10510), Rta_18700, Rta_18810; pyruvate dehydrogenase E2 component (dihydrolipoyllysine-residue acetyltransferase): aceF.
4) Enzyme N6-(dihydrolipoyl)lysine <=> Enzyme N6-(lipoyl)lysine. Enzyme N6-(dihydrolipoyl)lysine + NAD+ <=> Enzyme N6-(lipoyl)lysine + NADH + H+ (R07618, EC 1.8.1.4). Catalysed by dihydrolipoyl dehydrogenase: lpd, Rta_18700, Rta_18810.

[Glycolysis (Embden-Meyerhof pathway), glucose => pyruvate (module M00001, partly present)]
1) alpha-D-Glucose => alpha-D-Glucose 6-phosphate. ATP + alpha-D-Glucose <=> ADP + alpha-D-Glucose 6-phosphate (R01786, EC 2.7.1.2). Catalysed by glucokinase: Rta_07340.
2) alpha-D-Glucose 6-phosphate <=> D-Fructose 6-phosphate (R13199, EC 5.3.1.9). Catalysed by glucose-6-phosphate isomerase: pgi (Rta_35160).
3) D-Fructose 6-phosphate => D-Fructose 1,6-bisphosphate. Reaction R00756 or R05805. No gene is listed for this step.
4) D-Fructose 1,6-bisphosphate <=> Glycerone phosphate + D-Glyceraldehyde 3-phosphate. Reaction R01068 (fba), as in step 7 of module M00003.
5) Glycerone phosphate <=> D-Glyceraldehyde 3-phosphate. Reaction R01015 (Rta_26450), as in step 6 of module M00003.
6) D-Glyceraldehyde 3-phosphate <=> 3-Phospho-D-glyceroyl phosphate. Reaction R01061 (gapA), as in step 5 of module M00003.
7) 3-Phospho-D-glyceroyl phosphate <=> 3-Phospho-D-glycerate. Reaction R01512 (pgk), as in step 4 of module M00003.
8) 3-Phospho-D-glycerate <=> 2-Phospho-D-glycerate. Reaction R01518 (gpmA, gpmB), as in step 3 of module M00003.
9) 2-Phospho-D-glycerate <=> Phosphoenolpyruvate. Reaction R00658 (eno), as in step 2 of module M00003.
10) Phosphoenolpyruvate => Pyruvate. ATP + Pyruvate <=> ADP + Phosphoenolpyruvate (R00200, EC 2.7.1.40). Catalysed by pyruvate kinase: pykA (Rta_36840).

[Further reactions]
- alpha-D-Glucose <=> beta-D-Glucose (R01602, EC 5.1.3.3). Catalysed by aldose 1-epimerase: Rta_17720.
- beta-D-Glucose => beta-D-Glucose 6-phosphate. ATP + beta-D-Glucose <=> ADP + beta-D-Glucose 6-phosphate (R01600, EC 2.7.1.2). Catalysed by glucokinase: Rta_07340.
- alpha-D-Glucose 6-phosphate <=> beta-D-Glucose 6-phosphate (R02739, EC 5.1.3.15, 5.3.1.9). Catalysed by glucose-6-phosphate 1-epimerase: Rta_08280; glucose-6-phosphate isomerase: pgi.
- alpha-D-Glucose 6-phosphate <=> beta-D-Fructose 6-phosphate (R02740, EC 5.3.1.9). Catalysed by glucose-6-phosphate isomerase: pgi.
- Pyruvate <=> Phosphoenolpyruvate. ATP + Pyruvate + H2O <=> AMP + Phosphoenolpyruvate + Orthophosphate (R00199, EC 2.7.9.2). Catalysed by pyruvate, water dikinase: ppsA (Rta_24170).
- Acetate => Acetyl-CoA. ATP + Acetate + CoA <=> AMP + Diphosphate + Acetyl-CoA (R00235, EC 6.2.1.1). Catalysed by acetyl-CoA synthetase: Rta_10430, acsA (Rta_15940).
- Acetaldehyde <=> Acetate. Acetaldehyde + NAD+ + H2O <=> Acetate + NADH + H+ (R00710, EC 1.2.1.3). Catalysed by aldehyde dehydrogenase (NAD+): Rta_23090.
- Ethanol <=> Acetaldehyde. Ethanol + NADP+ <=> Acetaldehyde + NADPH + H+ (R00746, EC 1.1.1.2). Catalysed by alcohol dehydrogenase (NADP+): Rta_02500.
- Ethanol <=> Acetaldehyde. Ethanol + NAD+ <=> Acetaldehyde + NADH + H+ (R00754, EC 1.1.1.1). Catalysed by S-(hydroxymethyl)glutathione dehydrogenase / alcohol dehydrogenase: adhC (Rta_01030), Rta_01070.

[Modules complete in this genome]
- Glycolysis, core module involving three-carbon compounds (M00002)
- Gluconeogenesis, oxaloacetate => fructose-6P (M00003)
- Pyruvate oxidation, pyruvate => acetyl-CoA (M00307)
